A KEGG organism pathway
Organism: Achromobacter sp. B7 (Prokaryotes > Bacteria > Betaproteobacteria > Achromobacter)
Projected from a reference pathway through KEGG orthologs, so not all of it need apply to this organism.

## Reactions
* UDP-N-acetyl-alpha-D-glucosamine => UDP-N-acetyl-3-(1-carboxyvinyl)-D-glucosamine. Phosphoenolpyruvate + UDP-N-acetyl-alpha-D-glucosamine <=> UDP-N-acetyl-3-(1-carboxyvinyl)-D-glucosamine + Orthophosphate (R00660, EC 2.5.1.7). Catalysed by UDP-N-acetylglucosamine 1-carboxyvinyltransferase: murA (DVB37_00905), DVB37_15415.
* UDP-N-acetyl-3-(1-carboxyvinyl)-D-glucosamine => UDP-N-acetylmuramate. UDP-N-acetylmuramate + NAD+ <=> UDP-N-acetyl-3-(1-carboxyvinyl)-D-glucosamine + NADH + H+ (R03191, EC 1.3.1.98). Catalysed by UDP-N-acetylmuramate dehydrogenase: DVB37_04800.
* UDP-N-acetylmuramate => UDP-N-acetylmuramoyl-L-alanine. ATP + UDP-N-acetylmuramate + L-Alanine <=> ADP + Orthophosphate + UDP-N-acetylmuramoyl-L-alanine (R03193, EC 6.3.2.8). Catalysed by UDP-N-acetylmuramate--alanine ligase: DVB37_03405.
* UDP-N-acetylmuramoyl-L-alanine => UDP-N-acetylmuramoyl-L-alanyl-D-glutamate. ATP + UDP-N-acetylmuramoyl-L-alanine + D-Glutamate <=> ADP + Orthophosphate + UDP-N-acetylmuramoyl-L-alanyl-D-glutamate (R02783, EC 6.3.2.9). Catalysed by UDP-N-acetylmuramoylalanine--D-glutamate ligase: DVB37_03390.
* UDPMurNAc(oyl-L-Ala-D-gamma-Glu-L-Lys-D-Ala-D-Ala) + di-trans,poly-cis-Undecaprenyl phosphate => MurAc(oyl-L-Ala-D-gamma-Glu-L-Lys-D-Ala-D-Ala)-diphospho-undecaprenol. UDPMurNAc(oyl-L-Ala-D-gamma-Glu-L-Lys-D-Ala-D-Ala) + di-trans,poly-cis-Undecaprenyl phosphate <=> UMP + MurAc(oyl-L-Ala-D-gamma-Glu-L-Lys-D-Ala-D-Ala)-diphospho-undecaprenol (R05629, EC 2.7.8.13). Catalysed by phospho-N-acetylmuramoyl-pentapeptide-transferase: DVB37_03385.
* MurAc(oyl-L-Ala-D-gamma-Glu-L-Lys-D-Ala-D-Ala)-diphospho-undecaprenol => Undecaprenyl-diphospho-N-acetylmuramoyl-(N-acetylglucosamine)-L-alanyl-gamma-D-glutamyl-L-lysyl-D-alanyl-D-alanine. MurAc(oyl-L-Ala-D-gamma-Glu-L-Lys-D-Ala-D-Ala)-diphospho-undecaprenol + UDP-N-acetyl-alpha-D-glucosamine <=> Undecaprenyl-diphospho-N-acetylmuramoyl-(N-acetylglucosamine)-L-alanyl-gamma-D-glutamyl-L-lysyl-D-alanyl-D-alanine + UDP (R05662, EC 2.4.1.227). Catalysed by UDP-N-acetylglucosamine--N-acetylmuramyl-(pentapeptide) pyrophosphoryl-undecaprenol N-acetylglucosamine transferase: murG (DVB37_03400).
* UDP-N-acetylmuramoyl-L-alanyl-D-glutamate => UDP-N-acetylmuramoyl-L-alanyl-gamma-D-glutamyl-meso-2,6-diaminopimelate. ATP + UDP-N-acetylmuramoyl-L-alanyl-D-glutamate + meso-2,6-Diaminoheptanedioate <=> ADP + Orthophosphate + UDP-N-acetylmuramoyl-L-alanyl-gamma-D-glutamyl-meso-2,6-diaminopimelate (R02788, EC 6.3.2.13). Catalysed by MurE/MurF fusion protein: murF (DVB37_03380).
* UDP-N-acetylmuramoyl-L-alanyl-gamma-D-glutamyl-meso-2,6-diaminopimelate + D-Alanyl-D-alanine => UDP-N-acetylmuramoyl-L-alanyl-D-glutamyl-6-carboxy-L-lysyl-D-alanyl-D-alanine. ATP + UDP-N-acetylmuramoyl-L-alanyl-gamma-D-glutamyl-meso-2,6-diaminopimelate + D-Alanyl-D-alanine <=> ADP + Orthophosphate + UDP-N-acetylmuramoyl-L-alanyl-D-glutamyl-6-carboxy-L-lysyl-D-alanyl-D-alanine (R04617, EC 6.3.2.10). Catalysed by MurE/MurF fusion protein: murF.
* UDP-N-acetylmuramoyl-L-alanyl-D-glutamyl-6-carboxy-L-lysyl-D-alanyl-D-alanine + di-trans,poly-cis-Undecaprenyl phosphate => Undecaprenyl-diphospho-N-acetylmuramoyl-L-alanyl-D-glutamyl-meso-2,6-diaminopimeloyl-D-alanyl-D-alanine. UDP-N-acetylmuramoyl-L-alanyl-D-glutamyl-6-carboxy-L-lysyl-D-alanyl-D-alanine + di-trans,poly-cis-Undecaprenyl phosphate <=> UMP + Undecaprenyl-diphospho-N-acetylmuramoyl-L-alanyl-D-glutamyl-meso-2,6-diaminopimeloyl-D-alanyl-D-alanine (R05630, EC 2.7.8.13). Catalysed by phospho-N-acetylmuramoyl-pentapeptide-transferase: DVB37_03385.
* Undecaprenyl-diphospho-N-acetylmuramoyl-L-alanyl-D-glutamyl-meso-2,6-diaminopimeloyl-D-alanyl-D-alanine => Undecaprenyl-diphospho-N-acetylmuramoyl-(N-acetylglucosamine)-L-alanyl-D-glutamyl-meso-2,6-diaminopimeloyl-D-alanyl-D-alanine. Undecaprenyl-diphospho-N-acetylmuramoyl-L-alanyl-D-glutamyl-meso-2,6-diaminopimeloyl-D-alanyl-D-alanine + UDP-N-acetyl-alpha-D-glucosamine <=> Undecaprenyl-diphospho-N-acetylmuramoyl-(N-acetylglucosamine)-L-alanyl-D-glutamyl-meso-2,6-diaminopimeloyl-D-alanyl-D-alanine + UDP (R05032, EC 2.4.1.227). Catalysed by UDP-N-acetylglucosamine--N-acetylmuramyl-(pentapeptide) pyrophosphoryl-undecaprenol N-acetylglucosamine transferase: murG.
* UDP-N-acetyl-3-(1-carboxyvinyl)-D-glucosamine => UDP-N-acetylmuramate. UDP-N-acetylmuramate + NADP+ <=> UDP-N-acetyl-3-(1-carboxyvinyl)-D-glucosamine + NADPH + H+ (R03192, EC 1.3.1.98). Catalysed by UDP-N-acetylmuramate dehydrogenase: DVB37_04800.
* D-Alanine <=> D-Alanyl-D-alanine. ATP + 2 D-Alanine <=> ADP + Orthophosphate + D-Alanyl-D-alanine (R01150, EC 6.3.2.4). Catalysed by D-alanine-D-alanine ligase: DVB37_03410.
* trans,trans-Farnesyl diphosphate => di-trans,poly-cis-Undecaprenyl diphosphate. trans,trans-Farnesyl diphosphate + 8 Isopentenyl diphosphate <=> di-trans,poly-cis-Undecaprenyl diphosphate + 8 Diphosphate (R06447, EC 2.5.1.31). Catalysed by undecaprenyl diphosphate synthase: uppS (DVB37_10740).
* di-trans,poly-cis-Undecaprenyl diphosphate => di-trans,poly-cis-Undecaprenyl phosphate. di-trans,poly-cis-Undecaprenyl diphosphate + H2O <=> di-trans,poly-cis-Undecaprenyl phosphate + Orthophosphate (R05627, EC 3.6.1.27). Catalysed by undecaprenyl-diphosphatase: DVB37_18480; undecaprenyl-diphosphatase: DVB37_22090.

## Other genes on the map
* DVB37_02560: monofunctional biosynthetic peptidoglycan transglycosylase [K03814; EC 2.4.99.28]
* DVB37_09245: PBP1A family penicillin-binding protein [K05366; EC 2.4.99.28, 3.4.16.4]
* DVB37_27525: PBP1A family penicillin-binding protein [K05366; EC 2.4.99.28, 3.4.16.4]
* pbpC (DVB37_16685): penicillin-binding protein 1C [K05367; EC 2.4.99.28]
* ftsW (DVB37_03395): putative lipid II flippase FtsW [K03588; EC 2.4.99.28]
* rodA (DVB37_26600): rod shape-determining protein RodA [K05837; EC 2.4.99.28]
* mrdA (DVB37_26605): penicillin-binding protein 2 [K05515; EC 3.4.16.4]
* DVB37_03375: penicillin-binding protein 2 [K03587; EC 3.4.16.4]
* DVB37_20090: D-alanyl-D-alanine carboxypeptidase [K07258; EC 3.4.16.4]
* DVB37_27255: D-alanyl-D-alanine carboxypeptidase [K07258; EC 3.4.16.4]
* dacB (DVB37_21715): D-alanyl-D-alanine carboxypeptidase/D-alanyl-D-alanine-endopeptidase [K07259; EC 3.4.16.4, 3.4.21.-]

This pathway is Peptidoglycan biosynthesis - Achromobacter sp. B7.
KEGG pathway achb00550
Class: Metabolism > Glycan biosynthesis and metabolism

Peptidoglycan is a macromolecule made of long aminosugar strands cross-linked by short peptides. It forms the cell wall in bacteria surrounding the cytoplasmic membrane. The glycan strands are typically comprised of repeating N-acetylglucosamine (GlcNAc) and N-acetylmuramic acid (MurNAc) disaccharides. Each MurNAc is linked to a peptide of three to five amino acid residues. Disaccharide subunits are first assembled on the cytoplasmic side of the bacterial membrane on a polyisoprenoid anchor (lipid I and II). Polymerization of disaccharide subunits by transglycosylases and cross-linking of glycan strands by transpeptidases occur on the other side of the membrane. Bacterial cell wall biosynthesis inhibitors form a major class of antibiotics.
